Alpha-aminoadipic semialdehyde dehydrogenase (Aldehyde dehydrogenase, mitochondrial, Aldh2, UniProt P11884)

Organism: Rattus norvegicus
EC: 1.2.1.3
Copies in the complex: 4

Reactions catalysed
Betaine aldehyde + NAD + Water => Betaine + NADH
Allysine + NAD + Water => Aminoadipic acid + NADH